TRNA-queuosine biosynthesis in Algoriphagus boritolerans DSM 17298 = JCM 18970

Class: tRNA modification. Proteins placed by automatic annotation (unreviewed entries).

Member: tRNA-guanosine(34) preQ1 transglycosylase (EC 2.4.2.29). Genes: tgt (SAMN03080598_01306, A0A1H5UPR7)
  7-aminomethyl-7-carbaguanine + guanosine(34) in tRNA = 7-aminomethyl-7-carbaguanosine(34) in tRNA + guanine [RHEA:24104]
Member: S-adenosylmethionine:tRNA ribosyltransferase-isomerase (EC 2.4.99.17). Genes: queA (SAMN03080598_00042, A0A1H5RS56), queA (SAMN03080598_01466, A0A1H5UXM3)
  7-aminomethyl-7-carbaguanosine(34) in tRNA + S-adenosyl-L-methionine = epoxyqueuosine(34) in tRNA + adenine + L-methionine + 2 H(+) [RHEA:32155]
Member: epoxyqueuosine reductase (EC 1.17.99.6). Genes: queG (SAMN03080598_01571, A0A1H5V7Y3)
  epoxyqueuosine(34) in tRNA + AH2 = queuosine(34) in tRNA + A + H2O [RHEA:32159]
